Tetrahydrofolate biosynthesis in Desulfurella multipotens

Class: Cofactor biosynthesis. Proteins placed by automatic annotation (unreviewed entries).

Sub-pathway: 7,8-dihydrofolate from 2-amino-4-hydroxy-6-hydroxymethyl-7,8-dihydropteridine diphosphate and 4-aminobenzoate
Step 2 of 2: tetrahydrofolate synthase (EC 6.3.2.17); dihydrofolate synthase (EC 6.3.2.12). Genes: SAMN05660835_00756 (A0A1G6L9L1)
  (6S)-5,6,7,8-tetrahydrofolyl-(gamma-L-Glu)(n) + L-glutamate + ATP = (6S)-5,6,7,8-tetrahydrofolyl-(gamma-L-Glu)(n+1) + ADP + phosphate + H(+) [RHEA:10580]
  7,8-dihydropteroate + L-glutamate + ATP = 7,8-dihydrofolate + ADP + phosphate + H(+) [RHEA:23584]
  (6R)-5,10-methylenetetrahydrofolyl-(gamma-L-Glu)(n) + L-glutamate + ATP = (6R)-5,10-methylenetetrahydrofolyl-(gamma-L-Glu)(n+1) + ADP + phosphate + H(+) [RHEA:51912]
  10-formyltetrahydrofolyl-(gamma-L-Glu)(n) + L-glutamate + ATP = 10-formyltetrahydrofolyl-(gamma-L-Glu)(n+1) + ADP + phosphate + H(+) [RHEA:51904]

Not placed at a step:
Other members. Genes: SAMN05660835_01699 (A0A1G6R0B6)
